MapMan bin: Cellular respiration > pyruvate oxidation > mitochondrial pyruvate dehydrogenase complex > regulation
Species: Cenchrus purpureus
Database: MapMan bin assignment (PLAZA 5.0)
Identifier: 2.2.1.4
Parent bin: Cellular respiration > pyruvate oxidation > mitochondrial pyruvate dehydrogenase complex
Child terms with annotated genes: Cellular respiration > pyruvate oxidation > mitochondrial pyruvate dehydrogenase complex > regulation > pyruvate dehydrogenase kinase (5)

Cellular respiration > pyruvate oxidation > mitochondrial pyruvate dehydrogenase complex > regulation > pyruvate dehydrogenase kinase (5):
- GWHGAORA006167
- GWHGAORA006168
- GWHGAORA027676
- GWHGAORA049708
- GWHGAORA056095
